DUMP biosynthesis in Legionella parisiensis

Class: Pyrimidine metabolism. Proteins placed by automatic annotation (unreviewed entries).

Sub-pathway: dUMP from dCTP (dUTP route)
Step 1 of 2: dCTP deaminase (EC 3.5.4.13). Genes: dcd (lpari_01899, A0A1E5JRG5)
  dCTP + H2O + H(+) = dUTP + NH4(+) [RHEA:22680]
Step 2 of 2: dUTP diphosphatase (EC 3.6.1.23). Genes: dut (lpari_02434, A0A1E5JPU7)
  dUTP + H2O = dUMP + diphosphate + H(+) [RHEA:10248]
